Organism: Mus musculus (translated from human by orthology)
Modification: phosphorylation
Evidence: text mining, prediction, high-throughput screens or automatic expansion of pathway diagrams; not curated as such by hand; the effect may be indirect

Proteins and sites reported downstream:
1. Lcp2: Tyr112 [Sparser; PMID 28736554]; Tyr128 [Sparser; PMID 28736554]

Upstream protein: Tyrobp
Protein name: TYRO protein tyrosine kinase-binding protein